Folate Metabolism in Oscillibacter valericigenes Sjm18 20
Subsystem of EMBL GEMs Oscillibacter valericigenes Sjm18 20, a genome-scale metabolic model of Oscillibacter valericigenes Sjm18 20. It holds 11 reactions and 12 genes.
The model file names no subsystems; reactions are grouped by the subsystem or pathway that their identifiers have in BiGG, VMH, KEGG or MetaCyc, so a group may be only a fragment of its pathway.

1. Folate reductase (FOLR2), EC 1.5.1.3
   Nicotinamide adenine dinucleotide phosphate - reduced + Folate => 7,8-Dihydrofolate + Nicotinamide adenine dinucleotide phosphate  (cytosol)
   Genes: WP_014117242.1

2. Formimidoyltransferase cyclodeaminase reversible (FTCD), EC 4.3.1.4
   2 H+ + 5forthf c => 5,10-Methenyltetrahydrofolate + Ammonium  (cytosol)

3. Methenyltetrahydrofolate cyclohydrolase (MTHFC), EC 3.5.4.9
   H2O + 5,10-Methenyltetrahydrofolate <=> 10-Formyltetrahydrofolate + H+  (cytosol)
   Genes: WP_014117106.1 or WP_014117505.1

4. Methylenetetrahydrofolate dehydrogenase (NADP) (MTHFD), EC 1.5.1.5
   5,10-Methylenetetrahydrofolate + Nicotinamide adenine dinucleotide phosphate <=> 5,10-Methenyltetrahydrofolate + Nicotinamide adenine dinucleotide phosphate - reduced  (cytosol)
   Genes: WP_014117505.1

5. Tetrahydrofolate aminomethyltransferase (THFAT), EC 2.1.2.10
   H2O + 5,10-Methenyltetrahydrofolate => 5-Formyltetrahydrofolate + H+  (cytosol)
   Genes: WP_014117446.1

6. 5 formethyltetrahydrofolate cyclo ligase (FTHFCL), EC 6.3.3.2
   5-Formyltetrahydrofolate + ATP => ADP + 5,10-Methenyltetrahydrofolate + Phosphate  (cytosol)
   Genes: WP_014117445.1

7. 5-Formyltetrahydrofolate (GLUFT), EC 2.1.2.5
   5-Formyltetrahydrofolate + L-Glutamate + H+ => 5,6,7,8-Tetrahydrofolate + N-Formyl-L-glutamate  (cytosol)
   Genes: WP_014117115.1

8. Formate-tetrahydrofolate ligase (FTHFLi), EC 6.3.4.3
   ATP + Formate + 5,6,7,8-Tetrahydrofolate => 10-Formyltetrahydrofolate + ADP + Phosphate  (cytosol)
   Genes: WP_014117108.1

9. Formimidoyltransferase cyclodeaminase (GLUFORT), EC 4.3.1.4
   L-Glutamate + 5forthf c <=> H+ + 5,6,7,8-Tetrahydrofolate + N-Formimidoyl-L-glutamate  (cytosol)
   Genes: WP_014117115.1

10. Glycine Cleavage System (GLYCL), EC 2.1.2.10
   Glycine + Nicotinamide adenine dinucleotide + 5,6,7,8-Tetrahydrofolate => CO2 + 5,10-Methylenetetrahydrofolate + Nicotinamide adenine dinucleotide - reduced + Ammonium  (cytosol)
   Genes: WP_014117998.1 and WP_014119684.1 and WP_014119685.1 and WP_014119686.1 and WP_014119687.1

11. Glycolaldehyde dehydrogenase (GCALDD), EC 1.2.1.21
   Glycolaldehyde + H2O + Nicotinamide adenine dinucleotide => Glycolate + 2 H+ + Nicotinamide adenine dinucleotide - reduced  (cytosol)

Genes: WP_014117242.1, WP_014117445.1, WP_014117108.1, WP_014117115.1, WP_014117998.1, WP_014119684.1, WP_014119685.1, WP_014119686.1, WP_014119687.1, WP_014117106.1, WP_014117505.1, WP_014117446.1